IMP biosynthesis via salvage pathway in Acinetobacter kyonggiensis

Class: Purine metabolism. Proteins placed by automatic annotation (unreviewed entries).

Sub-pathway: IMP from hypoxanthine
Step 1 of 1: hypoxanthine phosphoribosyltransferase (EC 2.4.2.8). Genes: SAMN05421643_12115 (A0A1H3LVT2)
  GMP + diphosphate = guanine + 5-phospho-alpha-D-ribose 1-diphosphate [RHEA:25424]
  IMP + diphosphate = hypoxanthine + 5-phospho-alpha-D-ribose 1-diphosphate [RHEA:17973]
